# Carbohydrate metabolism > sucrose metabolism > biosynthesis > cytosolic phosphoglucomutase

Organism: Lotus japonicus
Source: MapMan bin assignment (PLAZA 5.0)

Genes assigned to this bin (2):
- LjContig00141g0005182
- Lj4g0012283

Identifier: 3.1.2.5
Parent bin: Carbohydrate metabolism > sucrose metabolism > biosynthesis
